phosphatidate biosynthesis (yeast) in Pelvetia canaliculata
Subsystem of phaeogem Pelvetia canaliculata, a genome-scale metabolic model of Pelvetia canaliculata. It holds 5 reactions and 49 genes.

1. sn-Glycerol-3-phosphate:NAD+ 2-oxidoreductase
   glycerone phosphate + NADH + H+ => NAD+ + sn-glycerol 3-phosphate  (cytosol)
   Genes: (P_canaliculata_contig3523_14758_1) or (P_canaliculata_contig466_17098_1) or (P_canaliculata_contig4607_16999_1) or (P_canaliculata_contig2636_12376_1) or (P_canaliculata_contig2940_13329_1) or (P_canaliculata_contig3523_14758_1 and P_canaliculata_contig4607_16999_1)

2. RXNQT-4385
   oleoyl-CoA + sn-glycerol 3-phosphate => 1-oleoyl-sn-glycerol 3-phosphate + coenzyme A  (cytosol)
   Genes: (P_canaliculata_contig11377_1756_1) or (P_canaliculata_contig6550_19956_1) or (P_canaliculata_contig100195_72_1 and P_canaliculata_contig100195_73_1 and P_canaliculata_contig83309_22130_1 and P_canaliculata_contig53020_18183_1) or (P_canaliculata_contig4566_16914_1) or (P_canaliculata_contig32125_14038_1 and P_canaliculata_contig11377_1756_1) or (P_canaliculata_contig17859_9042_1) or (P_canaliculata_contig37445_15269_1) or (P_canaliculata_contig32125_14038_1) or (P_canaliculata_contig21248_10557_1) or (P_canaliculata_contig472_17239_1) or (P_canaliculata_contig126140_3425_1) or (P_canaliculata_contig74735_21076_1) or (P_canaliculata_contig63540_19725_1) or (P_canaliculata_contig51954_18028_1) or (P_canaliculata_contig18449_9310_1)

3. 1-acylglycerol-3-phosphate O-acyltransferase
   oleoyl-CoA + 1-oleoyl-sn-glycerol 3-phosphate => bisoleoyl phosphatidate + coenzyme A  (cytosol)
   Genes: (P_canaliculata_contig22331_10946_1) or (P_canaliculata_contig600_19269_1) or (P_canaliculata_contig11670_2171_1) or (P_canaliculata_contig23309_11320_1) or (P_canaliculata_contig12779_3606_1) or (P_canaliculata_contig4929_17571_1) or (P_canaliculata_contig6516_19914_1) or (P_canaliculata_contig3287_14199_1) or (P_canaliculata_contig1969_9868_1) or (P_canaliculata_contig8702_22550_1) or (P_canaliculata_contig5283_18153_1) or (P_canaliculata_contig30280_13594_1 and P_canaliculata_contig137_4755_1) or (P_canaliculata_contig2875_13121_1) or (P_canaliculata_contig1817_9211_1) or (P_canaliculata_contig4929_17571_1 and P_canaliculata_contig12779_3606_1) or (P_canaliculata_contig137_4755_1) or (P_canaliculata_contig2311_11245_1) or (P_canaliculata_contig28416_13039_1) or (P_canaliculata_contig8702_22550_1 and P_canaliculata_contig2875_13121_1) or (P_canaliculata_contig15967_7386_1) or (P_canaliculata_contig1969_9868_1 and P_canaliculata_contig248_11812_1) or (P_canaliculata_contig92241_23205_1) or (P_canaliculata_contig26988_12550_1) or (P_canaliculata_contig83973_22205_1) or (P_canaliculata_contig568_18704_1) or (P_canaliculata_contig46798_17135_1) or (P_canaliculata_contig81413_21899_1)

4. RXN-15044
   glycerone phosphate + oleoyl-CoA => 1-oleoyl-2-lyso-glycerone phosphate + coenzyme A  (cytosol)
   Genes: (P_canaliculata_contig4566_16914_1) or (P_canaliculata_contig24842_11842_1)

5. acylglycerone-phosphate reductase
   1-oleoyl-2-lyso-glycerone phosphate + NADPH + H+ => 1-oleoyl-sn-glycerol 3-phosphate + NADP+  (cytosol)
   Genes: P_canaliculata_contig23447_11361_1

Genes: P_canaliculata_contig3523_14758_1, P_canaliculata_contig466_17098_1, P_canaliculata_contig4607_16999_1, P_canaliculata_contig2636_12376_1, P_canaliculata_contig2940_13329_1, P_canaliculata_contig22331_10946_1, P_canaliculata_contig600_19269_1, P_canaliculata_contig11670_2171_1, P_canaliculata_contig23309_11320_1, P_canaliculata_contig12779_3606_1, P_canaliculata_contig4929_17571_1, P_canaliculata_contig6516_19914_1, P_canaliculata_contig3287_14199_1, P_canaliculata_contig1969_9868_1, P_canaliculata_contig8702_22550_1, P_canaliculata_contig5283_18153_1, P_canaliculata_contig30280_13594_1, P_canaliculata_contig137_4755_1, P_canaliculata_contig2875_13121_1, P_canaliculata_contig1817_9211_1, P_canaliculata_contig2311_11245_1, P_canaliculata_contig28416_13039_1, P_canaliculata_contig15967_7386_1, P_canaliculata_contig248_11812_1, P_canaliculata_contig92241_23205_1, P_canaliculata_contig26988_12550_1, P_canaliculata_contig83973_22205_1, P_canaliculata_contig568_18704_1, P_canaliculata_contig46798_17135_1, P_canaliculata_contig81413_21899_1, P_canaliculata_contig4566_16914_1, P_canaliculata_contig24842_11842_1, P_canaliculata_contig11377_1756_1, P_canaliculata_contig6550_19956_1, P_canaliculata_contig100195_72_1, P_canaliculata_contig100195_73_1, P_canaliculata_contig83309_22130_1, P_canaliculata_contig53020_18183_1, P_canaliculata_contig32125_14038_1, P_canaliculata_contig17859_9042_1, P_canaliculata_contig37445_15269_1, P_canaliculata_contig21248_10557_1, P_canaliculata_contig472_17239_1, P_canaliculata_contig126140_3425_1, P_canaliculata_contig74735_21076_1, P_canaliculata_contig63540_19725_1, P_canaliculata_contig51954_18028_1, P_canaliculata_contig18449_9310_1, P_canaliculata_contig23447_11361_1